One subsystem of 1802.11 (emmamglass/ProbioticsAndWomensHealth), a genome-scale metabolic model of Mycobacterium farcinogenes: 3 reactions and 4 genes.
The model file names no subsystems; reactions are grouped by the subsystem or pathway that their identifiers have in BiGG, VMH, KEGG or MetaCyc, so a group may be only a fragment of its pathway.
The model names genes by KEGG entries, such as myv:G155_18030. These are probably homologs, not this organism's own genes.

- UDP-MurNAc + ATP + L-Alanine → UDP-N-acetylmuramoyl-L-alanine + ADP + Phosphate + H+ in the cytosol. UDP-N-acetylmuramate:L-alanine ligase (ADP-forming) (EC 6.3.2.8), encoded by myv:G155_18030 or ndk:I601_2734.
- UDP-N-acetylmuramoyl-L-alanine + ATP + D-Glutamate → UDP-N-acetylmuramoyl-L-alanyl-D-glutamate + ADP + Phosphate + H+ in the cytosol. UDP-N-acetylmuramoyl-L-alanine:D-glutamate ligase(ADP-forming) (EC 6.3.2.9), encoded by mft:XA26_36780.
- L-Glutamate ⇌ D-Glutamate in the cytosol. Glutamate Racemase (EC 5.1.1.3), encoded by myv:G155_21125.

Genes: myv:G155_18030, ndk:I601_2734, myv:G155_21125, mft:XA26_36780

Subsystem: D-Glutamine and D-glutamate metabolism